A KEGG organism pathway
Organism: Lysobacter soli (Prokaryotes > Bacteria > other Gammaproteobacteria > Lysobacter)
Genes are placed on KEGG's reference pathway by orthology. The organism may not use every step.

Interactions and regulation (reference wiring, genes placed by orthology)
- Key: -> activation, -| inhibition, => induced expression, =| repressed expression, --- binding, -+- dissociation, ..> indirect effect, -/- lost interaction, ... state change.
- Orthophosphate is linked to phoR (relation type not given)
- phoR -> phoB/GOY17_09195 [phoB] (phosphorylation)
- phoB/GOY17_09195 [phoB] => GOY17_05495 [ALP]
- Magnesium cation is linked to GOY17_03075 [phoQ] (relation type not given)
- GOY17_03075 [phoQ] -> GOY17_03070 [phoP] (phosphorylation)
- GOY17_03070 [phoP] => GOY17_16330 [phoN]
- Polymyxin B is linked to GOY17_03075 [phoQ] (relation type not given)
- creC -> creB (phosphorylation)
- Potassium cation -> GOY17_08745 [kdpD]
- GOY17_08745 [kdpD] -> GOY17_08740 [kdpE] (phosphorylation)
- GOY17_08740 [kdpE] => kdpA; kdpB; kdpC
- glnD -> GOY17_17940 [glnB]
- GOY17_17940 [glnB] -> GOY17_00605 [glnL]
- GOY17_00605 [glnL] -> ntrC (phosphorylation)
- ntrC => glnA
- Nitrogen is linked to GOY17_00605 [glnL] (relation type not given)
- GOY17_03975 [pilS] -> the complex of GOY17_03970 [pilR] + rpoN/GOY17_14670 [rpoN] (phosphorylation)
- the complex of GOY17_03970 [pilR] + rpoN/GOY17_14670 [rpoN] => GOY17_03965 [pilA]
- the complex of GOY17_04350 [pilJ] + GOY17_04345 [pilI] -> GOY17_04335 [pilG]; GOY17_04340 [pilH]/GOY17_07700 [pilH] (phosphorylation)
- the complex of GOY17_15585 [cheA]/GOY17_15620 [cheA] + GOY17_05730 [mcp] group (GOY17_05730 [mcp], GOY17_10125 [mcp], GOY17_15630 [mcp], GOY17_15635 [mcp], GOY17_15670 [mcp], GOY17_13680 [mcp]) + GOY17_15605 [cheW]/GOY17_15625 [cheW] -> cheY/GOY17_15615 [cheY]; cheB group (cheB, GOY17_09795 [cheB], GOY17_01810 [cheB], GOY17_01815 [cheBR]); GOY17_15375 [cheV] (phosphorylation)
- cheB group -| GOY17_05730 [mcp] group (demethylation)
- GOY17_15655 [cheR]/GOY17_01815 [cheBR] -> GOY17_05730 [mcp] group (methylation)
- GOY17_04380 [chpB] -| GOY17_04350 [pilJ] (demethylation)
- GOY17_14085 [algZ] -> GOY17_02055 [algR] (phosphorylation)
- Oxygen is linked to GOY17_08460 [fixL] (relation type not given)
- cis-11-Methyl-2-dodecenoic acid/12-Methyltetradecanoic acid is linked to GOY17_10505 [rpfC] (relation type not given)
- GOY17_10505 [rpfC] -> GOY17_10510 [rpfG] (phosphorylation)
- GOY17_10505 [rpfC] -+- GOY17_10500 [rpfF]
- GOY17_10510 [rpfG] ..> rpoN/GOY17_14670 [rpoN]
- GOY17_08520 [regB] -> GOY17_08525 [regA] (phosphorylation)
- GOY17_08525 [regA] => petA; GOY17_14165 [CYTB]; GOY17_14160 [CYC1]; ccoN; ccoO; GOY17_02945 [ccoQ]; ccoP/GOY17_09760 [ccoP]; GOY17_01270 [cydA]; cydB
- flgM -| GOY17_15570 [fliA]

Genes
- phoR (GOY17_12905): phosphate regulon sensor histidine kinase PhoR [K07636; EC 2.7.13.3]
- phoB (GOY17_12900): phosphate regulon transcriptional regulatory protein PhoB [K07657]
- GOY17_09195: response regulator [K07657]
- GOY17_05495: alkaline phosphatase [K01077; EC 3.1.3.1]
- pstS (GOY17_06350): phosphate ABC transporter substrate-binding protein PstS [K02040]
- pstS (GOY17_06355): phosphate ABC transporter substrate-binding protein PstS [K02040]
- GOY17_06395: OmpA family protein [K02040]
- GOY17_03075: two-component sensor histidine kinase [K07637; EC 2.7.13.3]
- GOY17_03070: response regulator [K07660]
- GOY17_16330: phosphatase PAP2 family protein [K09474; EC 3.1.3.2]
- GOY17_12555: Do family serine endopeptidase [K04771; EC 3.4.21.107]
- creC (GOY17_12955): two-component system sensor histidine kinase CreC [K07641; EC 2.7.13.3]
- creB (GOY17_12960): two-component system response regulator CreB [K07663]
- GOY17_15435: flagellin [K02406]
- GOY17_15570: FliA/WhiG family RNA polymerase sigma factor [K02405]
- GOY17_15590: flagellar motor protein [K02556]
- motA (GOY17_02820): flagellar motor stator protein MotA [K02556]
- GOY17_08745: DUF4118 domain-containing protein [K07646; EC 2.7.13.3]
- GOY17_08740: response regulator [K07667]
- kdpA (GOY17_08760): potassium-transporting ATPase subunit KdpA [K01546]
- kdpB (GOY17_08755): potassium-transporting ATPase subunit KdpB [K01547; EC 7.2.2.6]
- kdpC (GOY17_08750): potassium-transporting ATPase subunit KdpC [K01548]
- GOY17_17690: heme A synthase [K02259; EC 1.17.99.9]
- dnaA (GOY17_00005): chromosomal replication initiator protein DnaA [K02313]
- GOY17_12325: peptidase M15 [K08641; EC 3.4.13.22]
- GOY17_13225: D-alanyl-D-alanine carboxypeptidase family protein [K07260; EC 3.4.17.14]
- GOY17_14085: sensor histidine kinase [K08082; EC 2.7.13.3]
- GOY17_02055: response regulator [K08083]
- GOY17_18630: ATP-binding cassette domain-containing protein [K09697; EC 7.2.2.4]
- GOY17_18635: ABC transporter permease subunit [K09696]
- GOY17_11205: hypothetical protein [K07686]
- GOY17_10530: response regulator [K07687]
- GOY17_10535: response regulator [K07687]
- GOY17_08335: response regulator [K07687]
- GOY17_10760: response regulator [K07689]
- csrA (GOY17_06625): carbon storage regulator CsrA [K03563]
- GOY17_17580: transporter substrate-binding domain-containing protein [K07679; EC 2.7.13.3]
- GOY17_10540: transporter substrate-binding domain-containing protein [K07679; EC 2.7.13.3]
- GOY17_15060: serine hydrolase [K01467; EC 3.5.2.6]
- GOY17_07500: fimbrial major subunit CsuA/B family protein [K27078]
- GOY17_07515: fimbrial major subunit CsuA/B family protein [K27078]
- GOY17_07510: fimbria/pilus periplasmic chaperone [K07346]
- GOY17_16790: fimbria/pilus outer membrane usher protein [K07347]
- GOY17_18205: fimbria/pilus outer membrane usher protein [K07347]
- GOY17_07505: fimbria/pilus outer membrane usher protein [K07347]
- GOY17_17565: fimbria/pilus outer membrane usher protein [K07347]
- glnD (GOY17_06140): [protein-PII] uridylyltransferase [K00990; EC 2.7.7.59]
- GOY17_17940: P-II family nitrogen regulator [K04751]
- GOY17_00605: PAS domain-containing sensor histidine kinase [K07708; EC 2.7.13.3]
- ntrC (GOY17_00600): nitrogen regulation protein NR(I) [K07712]
- glnA (GOY17_00695): type I glutamate--ammonia ligase [K01915; EC 6.3.1.2]
- GOY17_18235: acetyl-CoA C-acetyltransferase [K00626; EC 2.3.1.9]
- GOY17_11905: acetyl-CoA C-acyltransferase [K00626; EC 2.3.1.9]
- GOY17_03975: PAS domain-containing protein [K02668; EC 2.7.13.3]
- GOY17_03970: response regulator [K02667]
- rpoN (GOY17_15465): RNA polymerase factor sigma-54 [K03092]
- GOY17_14670: RNA polymerase factor sigma-54 [K03092]
- GOY17_03965: prepilin-type N-terminal cleavage/methylation domain-containing protein [K02650]
- GOY17_15655: chemotaxis protein CheR [K00575; EC 2.1.1.80]
- GOY17_01815: PAS domain S-box protein [K13924; EC 2.1.1.80, 3.1.1.61]
- GOY17_05730: HAMP domain-containing protein [K03406]
- GOY17_10125: HAMP domain-containing protein [K03406]
- GOY17_15630: PAS domain S-box protein [K03406]
- GOY17_15635: HAMP domain-containing protein [K03406]
- GOY17_15670: chemotaxis protein [K03406]
- GOY17_13680: HAMP domain-containing protein [K03406]
- GOY17_15605: chemotaxis protein CheW [K03408]
- GOY17_15625: chemotaxis protein CheW [K03408]
- GOY17_15585: chemotaxis protein CheA [K03407; EC 2.7.13.3]
- GOY17_15620: chemotaxis protein CheA [K03407; EC 2.7.13.3]
- cheY (GOY17_15575): chemotaxis protein CheY [K03413]
- GOY17_15615: response regulator [K03413]
- GOY17_09795: chemotaxis protein CheB [K03412; EC 3.1.1.61, 3.5.1.44]
- cheB (GOY17_15665): chemotaxis-specific protein-glutamate methyltransferase CheB [K03412; EC 3.1.1.61, 3.5.1.44]
- GOY17_01810: chemotaxis protein CheB [K03412; EC 3.1.1.61, 3.5.1.44]
- GOY17_15375: response regulator [K03415]
- GOY17_04350: methyl-accepting chemotaxis protein [K02660]
- GOY17_04345: chemotaxis protein CheW [K02659]
- GOY17_04335: response regulator [K02657]
- GOY17_04340: response regulator [K02658]
- GOY17_07700: response regulator [K02658]
- GOY17_04380: hypothetical protein [K06597]
- GOY17_04385: chemotaxis protein CheW [K06598]
- GOY17_02580: response regulator [K13589]
- GOY17_13375: response regulator [K13589]
- GOY17_08460: PAS domain S-box protein [K14986; EC 2.7.13.3]
- GOY17_15475: AAA domain-containing protein [K10941]
- GOY17_10505: response regulator [K10715; EC 2.7.13.3]
- GOY17_10510: response regulator [K13815]
- crp (GOY17_03340): cAMP-activated global transcriptional regulator CRP [K10914]
- GOY17_10500: enoyl-CoA hydratase [K13816]
- GOY17_08520: sensor histidine kinase [K15011; EC 2.7.13.3]
- GOY17_08525: response regulator [K15012]
- petA (GOY17_14170): ubiquinol-cytochrome c reductase iron-sulfur subunit [K00411; EC 7.1.1.8]
- GOY17_14165: cytochrome b [K00412]
- GOY17_14160: cytochrome c1 [K00413]
- ccoN (GOY17_02955): cytochrome-c oxidase, cbb3-type subunit I [K00404; EC 7.1.1.9]
- ccoO (GOY17_02950): cytochrome-c oxidase, cbb3-type subunit II [K00405]
- GOY17_02945: CcoQ/FixQ family Cbb3-type cytochrome c oxidase assembly chaperone [K00407]
- GOY17_09760: cytochrome C [K00406]
- ccoP (GOY17_02940): cytochrome-c oxidase, cbb3-type subunit III [K00406]
- GOY17_01270: cytochrome ubiquinol oxidase subunit I [K00425; EC 7.1.1.7]
- cydB (GOY17_01275): cytochrome d ubiquinol oxidase subunit II [K00426; EC 7.1.1.7]
- GOY17_16325: TolC family outer membrane protein [K12340]
- GOY17_06745: sugar ABC transporter substrate-binding protein [K01991]
- GOY17_11655: capsular biosynthesis protein [K01991]
- GOY17_11260: low molecular weight phosphotyrosine protein phosphatase [K25307; EC 3.1.3.48]
- GOY17_11595: low molecular weight phosphotyrosine protein phosphatase [K25307; EC 3.1.3.48]
- GOY17_11605: polysaccharide biosynthesis tyrosine autokinase [K16692; EC 2.7.10.3]
- GOY17_01970: pectin esterase [K01051; EC 3.1.1.11]
- GOY17_08920: cellulase family glycosylhydrolase [K01179; EC 3.2.1.4]
- GOY17_06115: DUF4880 domain-containing protein [K07165]
- flgM (GOY17_15365): flagellar biosynthesis anti-sigma factor FlgM [K02398]

This pathway is Two-component system - Lysobacter soli.
KEGG pathway lsol02020
Class: Environmental Information Processing > Signal transduction
